MapMan bin: Cell wall organisation > cell wall proteins > expansin activities > alpha-like-class expansin
Species: Sequoiadendron giganteum
Database: MapMan bin assignment (PLAZA 5.0)
Identifier: 21.4.2.2
Parent bin: Cell wall organisation > cell wall proteins > expansin activities

Genes assigned to this bin (10):
SEGI_08148, SEGI_14343, SEGI_16246, SEGI_19888, SEGI_24557, SEGI_29497, SEGI_35491, SEGI_35928, SEGI_38431, SEGI_38536
